Oscillospiraceae bacterium JHJ CM

Carbohydrate-active enzymes of this genome, by CAZy family (locus or protein name [GenBank protein]).
Taxonomy ID: 2789326
Lineage: cellular organisms; Bacteria; Bacillati; Bacillota; Clostridia; Eubacteriales; Oscillospiraceae; unclassified Oscillospiraceae
Glycoside Hydrolases (GH) in 8 proteins; GlycosylTransferases (GT) in 25 proteins; Carbohydrate Esterases (CE) in 1 proteins; Carbohydrate-Binding Modules (CBM) in 3 proteins

GH18
  IZU99_05690 [UOO36782.1]
GH19
  IZU99_08005 [UOO37196.1]
GH23
  IZU99_04550 [UOO38525.1]
GH24
  IZU99_05180 [UOO38640.1]
GHnc
  IZU99_05600 [UOO36768.1]
GT2
  IZU99_09890 [UOO37543.1]
  IZU99_00590 [UOO37798.1]
  IZU99_09900 [UOO37545.1]
  IZU99_10305 [UOO37618.1]
  IZU99_07830 [UOO37169.1]
GT4
  IZU99_07150 [UOO38781.1]
  IZU99_04910 [UOO38590.1]
  IZU99_07145 [UOO37045.1]
  IZU99_09930 [UOO37551.1]
  IZU99_04895 (CsaB) [UOO38587.1]
  IZU99_09915 [UOO37548.1]
  IZU99_02660 [UOO38178.1]
  IZU99_00585 [UOO37797.1]
GT4+GT4
  IZU99_09910 [UOO37547.1]
GT26
  IZU99_10260 [UOO37611.1]
GT28
  IZU99_06645 [UOO36950.1]
GT39
  IZU99_02070 [UOO38075.1]
GT51
  IZU99_07035 [UOO37024.1]
GT84+GH189+GH94
  IZU99_06045 [UOO36847.1]
GT119
  IZU99_06650 (FtsW) [UOO38777.1]
  IZU99_05965 [UOO36831.1]
  IZU99_06425 [UOO36917.1]
GT121
  IZU99_04915 [UOO38591.1]
GT122
  IZU99_00595 [UOO37799.1]
GTnc
  IZU99_07120 (fragment) [UOO37040.1]
CE4
  IZU99_07380 [UOO37089.1]
CBM50
  IZU99_03210 (SafA) [UOO38725.1]
  IZU99_08335 [UOO37260.1]
CBM50+CBM50+GH18
  IZU99_09150 [UOO37407.1]